A KEGG organism pathway
Organism: Ketobacter alkanivorans (Prokaryotes > Bacteria > other Gammaproteobacteria > Ketobacter)
Genes are placed on KEGG's reference pathway by orthology. The organism may not use every step.

[Genes]
  Kalk_01830: molecular chaperone HtpG [K04079]
  Kalk_17290: hypothetical protein [K13993]

The pathway described above: Protein processing in endoplasmic reticulum - Ketobacter alkanivorans
KEGG pathway kak04141
Class: Genetic Information Processing > Folding, sorting and degradation
